Cell cycle organisation > DNA replication > elongation > single-stranded-DNA binding RPA complex > component RPA3
Micromonas commoda, MapMan bin assignment (PLAZA 5.0)

Identifier: 13.2.3.5.3
Parent bin: Cell cycle organisation > DNA replication > elongation > single-stranded-DNA binding RPA complex

Genes assigned to this bin (1):
- MCO11G135
